# Citrate cycle (TCA cycle) - Methylobacterium sp. 4-46
KEGG pathway met00020
Organism: Methylobacterium sp. 4-46 (Prokaryotes > Bacteria > Alphaproteobacteria > Methylobacterium)
The steps and any description are KEGG's general ones. This genome's genes are matched to them by orthology.
Class: Metabolism > Carbohydrate metabolism

Citrate cycle (TCA cycle, Krebs cycle) (module M00009, complete in this genome)
(1) Acetyl-CoA + Oxaloacetate <=> Citrate. Citrate + CoA <=> Acetyl-CoA + H2O + Oxaloacetate (R00351, EC 2.3.3.1). Catalysed by citrate synthase: M446_0646, M446_3955.
(2) Citrate <=> Isocitrate. Citrate <=> cis-Aconitate + H2O (R01325, EC 4.2.1.3). Catalysed by aconitate hydratase A / 2-methylisocitrate dehydratase: M446_3664. Then: Isocitrate <=> cis-Aconitate + H2O (R01900, EC 4.2.1.3). Catalysed by aconitate hydratase A / 2-methylisocitrate dehydratase: M446_3664. Alternatively: Citrate <=> Isocitrate (R01324, EC 4.2.1.3). Catalysed by aconitate hydratase A / 2-methylisocitrate dehydratase: M446_3664.
(3) Isocitrate => 2-Oxoglutarate. Isocitrate + NADP+ <=> Oxalosuccinate + NADPH + H+ (R01899, EC 1.1.1.42). Catalysed by isocitrate dehydrogenase: M446_2631. Then: Oxalosuccinate <=> 2-Oxoglutarate + CO2 (R00268, EC 1.1.1.42). Catalysed by isocitrate dehydrogenase: M446_2631. Alternatively: Isocitrate + NADP+ <=> 2-Oxoglutarate + CO2 + NADPH + H+ (R00267, EC 1.1.1.42). Catalysed by isocitrate dehydrogenase: M446_2631. Alternatively: Isocitrate + NAD+ <=> 2-Oxoglutarate + CO2 + NADH + H+ (R00709, EC 1.1.1.41). Catalysed by isocitrate dehydrogenase (NAD+): M446_0777.
(4) 2-Oxoglutarate + Enzyme N6-(lipoyl)lysine => [Dihydrolipoyllysine-residue succinyltransferase] S-succinyldihydrolipoyllysine. 2-Oxoglutarate + Thiamin diphosphate <=> 3-Carboxy-1-hydroxypropyl-ThPP + CO2 (R00621, EC 1.2.4.2). Catalysed by 2-oxoglutarate dehydrogenase E1 component: M446_2164. Then: 3-Carboxy-1-hydroxypropyl-ThPP + Enzyme N6-(lipoyl)lysine <=> [Dihydrolipoyllysine-residue succinyltransferase] S-succinyldihydrolipoyllysine + Thiamin diphosphate (R03316, EC 1.2.4.2). Catalysed by 2-oxoglutarate dehydrogenase E1 component: M446_2164. Alternatively: 2-Oxoglutarate + Enzyme N6-(lipoyl)lysine <=> [Dihydrolipoyllysine-residue succinyltransferase] S-succinyldihydrolipoyllysine + CO2 (R01700, EC 1.2.4.2). Catalysed by 2-oxoglutarate dehydrogenase E1 component: M446_2164.
(5) [Dihydrolipoyllysine-residue succinyltransferase] S-succinyldihydrolipoyllysine <=> Succinyl-CoA + Enzyme N6-(dihydrolipoyl)lysine. Succinyl-CoA + Enzyme N6-(dihydrolipoyl)lysine <=> CoA + [Dihydrolipoyllysine-residue succinyltransferase] S-succinyldihydrolipoyllysine (R02570, EC 2.3.1.61). Catalysed by 2-oxoglutarate dehydrogenase E2 component (dihydrolipoamide succinyltransferase): M446_2166.
(6) Enzyme N6-(dihydrolipoyl)lysine <=> Enzyme N6-(lipoyl)lysine. Enzyme N6-(dihydrolipoyl)lysine + NAD+ <=> Enzyme N6-(lipoyl)lysine + NADH + H+ (R07618, EC 1.8.1.4). Catalysed by dihydrolipoyl dehydrogenase: M446_1241, M446_2168, M446_5901, M446_6299.
(7) Succinyl-CoA <=> Succinate. ATP + Succinate + CoA <=> ADP + Orthophosphate + Succinyl-CoA (R00405, EC 6.2.1.5). Catalysed by succinyl-CoA synthetase alpha subunit: M446_2163; succinyl-CoA synthetase beta subunit: M446_2162.
(8) Succinate <=> Fumarate. Quinone + Succinate <=> Hydroquinone + Fumarate (R02164, EC 1.3.5.1). Catalysed by succinate dehydrogenase flavoprotein subunit: M446_6040; succinate dehydrogenase iron-sulfur subunit: M446_6042; succinate dehydrogenase cytochrome b subunit: M446_6038; succinate dehydrogenase membrane anchor subunit: M446_6039.
(9) Fumarate <=> (S)-Malate. (S)-Malate <=> Fumarate + H2O (R01082, EC 4.2.1.2). Catalysed by fumarate hydratase, class II: M446_1095.
(10) (S)-Malate <=> Oxaloacetate. (S)-Malate + NAD+ <=> Oxaloacetate + NADH + H+ (R00342, EC 1.1.1.37). Catalysed by malate dehydrogenase: M446_2161.

Pyruvate oxidation, pyruvate => acetyl-CoA (module M00307, complete in this genome)
(1) Pyruvate + Thiamin diphosphate => 2-(alpha-Hydroxyethyl)thiamine diphosphate. Pyruvate + Thiamin diphosphate <=> 2-(alpha-Hydroxyethyl)thiamine diphosphate + CO2 (R00014, EC 1.2.4.1). Catalysed by pyruvate dehydrogenase E1 component subunit alpha: M446_5896; pyruvate dehydrogenase E1 component subunit beta: M446_5897; pyruvate dehydrogenase E1 component: M446_1239, M446_5261, M446_6301.
(2) 2-(alpha-Hydroxyethyl)thiamine diphosphate + Enzyme N6-(lipoyl)lysine <=> [Dihydrolipoyllysine-residue acetyltransferase] S-acetyldihydrolipoyllysine + Thiamin diphosphate (R03270, EC 1.2.4.1). Catalysed by pyruvate dehydrogenase E1 component subunit alpha: M446_5896; pyruvate dehydrogenase E1 component subunit beta: M446_5897; pyruvate dehydrogenase E1 component: M446_1239, M446_5261, M446_6301.
(3) [Dihydrolipoyllysine-residue acetyltransferase] S-acetyldihydrolipoyllysine <=> Acetyl-CoA + Enzyme N6-(dihydrolipoyl)lysine. Acetyl-CoA + Enzyme N6-(dihydrolipoyl)lysine <=> CoA + [Dihydrolipoyllysine-residue acetyltransferase] S-acetyldihydrolipoyllysine (R02569, EC 2.3.1.12). Catalysed by pyruvate dehydrogenase E2 component (dihydrolipoyllysine-residue acetyltransferase): M446_1240, M446_5262, M446_5900, M446_6300.
Alternative to steps 1-3: Pyruvate => Acetyl-CoA. Pyruvate + CoA + NAD+ <=> Acetyl-CoA + CO2 + NADH + H+ (R00209, EC 1.2.1.104). Catalysed by pyruvate dehydrogenase E1 component subunit alpha: M446_5896; pyruvate dehydrogenase E1 component subunit beta: M446_5897; pyruvate dehydrogenase E1 component: M446_1239, M446_5261, M446_6301; dihydrolipoyl dehydrogenase: M446_1241, M446_2168, M446_5901, M446_6299; pyruvate dehydrogenase E2 component (dihydrolipoyllysine-residue acetyltransferase): M446_1240, M446_5262, M446_5900, M446_6300.
(4) Enzyme N6-(dihydrolipoyl)lysine <=> Enzyme N6-(lipoyl)lysine. Reaction R07618 (M446_1241, M446_2168, M446_5901, M446_6299), as in step 6 of module M00009.

Further reactions
Oxaloacetate => Phosphoenolpyruvate. ATP + Oxaloacetate <=> ADP + Phosphoenolpyruvate + CO2 (R00341, EC 4.1.1.49). Catalysed by phosphoenolpyruvate carboxykinase (ATP): M446_0223.

Modules complete in this genome
Citrate cycle, first carbon oxidation, oxaloacetate => 2-oxoglutarate (M00010)
Citrate cycle, second carbon oxidation, 2-oxoglutarate => oxaloacetate (M00011)
Gluconeogenesis, oxaloacetate => fructose-6P (M00003)
Citrate cycle (TCA cycle, Krebs cycle) (M00009)
Pyruvate oxidation, pyruvate => acetyl-CoA (M00307)
